Organism: Nocardioides jishulii. Proteins placed by automatic annotation (unreviewed entries).

Sub-pathway: 5-aminolevulinate from L-glutamyl-tRNA(Glu)
Step 1 of 2: glutamyl-tRNA reductase (EC 1.2.1.70). Genes: hemA (FC770_04575, A0A4U2YTN8)
  (S)-4-amino-5-oxopentanoate + tRNA(Glu) + NADP(+) = L-glutamyl-tRNA(Glu) + NADPH + H(+) [RHEA:12344]
Step 2 of 2: glutamate-1-semialdehyde 2,1-aminomutase (EC 5.4.3.8). Genes: hemL (FC770_04600, A0A4U2YSJ9)
  (S)-4-amino-5-oxopentanoate = 5-aminolevulinate [RHEA:14265]

Sub-pathway: coproporphyrinogen-III from 5-aminolevulinate
Step 1 of 4: porphobilinogen synthase (EC 4.2.1.24). Genes: hemB (FC770_04590, A0A4U2YSG6)
  2 5-aminolevulinate = porphobilinogen + 2 H2O + H(+) [RHEA:24064]
Step 4 of 4: uroporphyrinogen decarboxylase (EC 4.1.1.37). Genes: hemE (FC770_16605, A0A4V5TR08)
  uroporphyrinogen III + 4 H(+) = coproporphyrinogen III + 4 CO2 [RHEA:19865]

Pathway: protoporphyrin-IX biosynthesis (porphyrin-containing compound metabolism) in Nocardioides jishulii.
